Pathway: Steroid biosynthesis - Eublepharis macularius (Leopard gecko)
KEGG pathway emc00100
Organism: Eublepharis macularius (Leopard gecko) (Eukaryotes > Animals > Reptiles > Squamata)
The steps and any description are KEGG's general ones. This genome's genes are matched to them by orthology.
Class: Metabolism > Lipid metabolism

Cholesterol biosynthesis, FPP => cholesterol (module M00101, complete in this genome):
(1) trans,trans-Farnesyl diphosphate => Presqualene diphosphate. 2 trans,trans-Farnesyl diphosphate <=> Diphosphate + Presqualene diphosphate (R00702, EC 2.5.1.21). Catalysed by farnesyl-diphosphate farnesyltransferase: 129329622, 129329927, 129330729, 129335438.
(2) Presqualene diphosphate => Squalene. Presqualene diphosphate + NADPH + H+ <=> Diphosphate + Squalene + NADP+ (R02872, EC 2.5.1.21). Catalysed by farnesyl-diphosphate farnesyltransferase: 129329622, 129329927, 129330729, 129335438.
(3) Squalene => (S)-2,3-Epoxysqualene. Squalene + Oxygen + [Reduced NADPH---hemoprotein reductase] <=> (S)-2,3-Epoxysqualene + [Oxidized NADPH---hemoprotein reductase] + H2O (R02874, EC 1.14.14.17). Catalysed by squalene monooxygenase: SQLE (129333239).
(4) (S)-2,3-Epoxysqualene <=> Lanosterol (R03199, EC 5.4.99.7). Catalysed by lanosterol synthase: LSS (129329110).
(5) Lanosterol => 4,4-Dimethyl-5alpha-cholesta-8,14,24-trien-3beta-ol. Lanosterol + 3 [Reduced NADPH---hemoprotein reductase] + 3 Oxygen <=> 4,4-Dimethyl-5alpha-cholesta-8,14,24-trien-3beta-ol + Formate + 3 [Oxidized NADPH---hemoprotein reductase] + 4 H2O (R05640, EC 1.14.14.154). Catalysed by sterol 14alpha-demethylase: 129337977.
(6) 4,4-Dimethyl-5alpha-cholesta-8,14,24-trien-3beta-ol => 14-Demethyllanosterol. 14-Demethyllanosterol + NADP+ <=> 4,4-Dimethyl-5alpha-cholesta-8,14,24-trien-3beta-ol + NADPH + H+ (R05639, EC 1.3.1.70). Catalysed by Delta14-sterol reductase: TM7SF2 (129337401); Delta14-sterol reductase (lamin-B receptor): LBR (129329955).
(7) 14-Demethyllanosterol => 4alpha-Methylzymosterol-4-carboxylate. 14-Demethyllanosterol + 6 Ferrocytochrome b5 + 3 Oxygen + 6 H+ <=> 4alpha-Methylzymosterol-4-carboxylate + 6 Ferricytochrome b5 + 4 H2O (R07509, EC 1.14.18.9). Catalysed by methylsterol monooxygenase: MSMO1 (129337109).
(8) 4alpha-Methylzymosterol-4-carboxylate => 3-Keto-4-methylzymosterol. 4alpha-Methylzymosterol-4-carboxylate + NADP+ <=> 3-Keto-4-methylzymosterol + NADPH + H+ + CO2 (R07494, EC 1.1.1.170). Catalysed by sterol-4alpha-carboxylate 3-dehydrogenase (decarboxylating): NSDHL (129341476).
(9) 3-Keto-4-methylzymosterol => 4alpha-Methylzymosterol. 3-Keto-4-methylzymosterol + NADPH + H+ <=> 4alpha-Methylzymosterol + NADP+ (R07495, EC 1.1.1.270). Catalysed by 17beta-estradiol 17-dehydrogenase / 3beta-hydroxysteroid 3-dehydrogenase: HSD17B7 (129331384).
(10) 4alpha-Methylzymosterol => 4alpha-Carboxy-5alpha-cholesta-8,24-dien-3beta-ol. 4alpha-Methylzymosterol + 6 Ferrocytochrome b5 + 3 Oxygen + 6 H+ <=> 4alpha-Carboxy-5alpha-cholesta-8,24-dien-3beta-ol + 6 Ferricytochrome b5 + 4 H2O (R12403, EC 1.14.18.9). Catalysed by methylsterol monooxygenase: MSMO1.
(11) 4alpha-Carboxy-5alpha-cholesta-8,24-dien-3beta-ol => Zymosterone. 4alpha-Carboxy-5alpha-cholesta-8,24-dien-3beta-ol + NADP+ <=> Zymosterone + NADPH + H+ + CO2 (R12404, EC 1.1.1.170). Catalysed by sterol-4alpha-carboxylate 3-dehydrogenase (decarboxylating): NSDHL.
(12) Zymosterone => Zymosterol. Zymosterone + NADPH + H+ <=> Zymosterol + NADP+ (R12405, EC 1.1.1.270). Catalysed by 17beta-estradiol 17-dehydrogenase / 3beta-hydroxysteroid 3-dehydrogenase: HSD17B7.
(13) Zymosterol <=> 5alpha-Cholest-8-en-3beta-ol. Zymosterol + NADPH + H+ <=> 5alpha-Cholest-8-en-3beta-ol + NADP+ (R07498, EC 1.3.1.72). Catalysed by Delta24-sterol reductase: DHCR24 (129329765).
(14) 5alpha-Cholest-8-en-3beta-ol => Lathosterol. Lathosterol <=> 5alpha-Cholest-8-en-3beta-ol (R03353, EC 5.3.3.5). Catalysed by cholestenol Delta-isomerase: EBP (129346236).
(15) Lathosterol => 7-Dehydrocholesterol. Lathosterol + 2 Ferrocytochrome b5 + Oxygen + 2 H+ <=> 7-Dehydrocholesterol + 2 Ferricytochrome b5 + 2 H2O (R07215, EC 1.14.19.20). Catalysed by Delta7-sterol 5-desaturase: SC5D (129342448).
(16) 7-Dehydrocholesterol => Cholesterol. Cholesterol + NAD+ <=> 7-Dehydrocholesterol + NADH + H+ (R01451, EC 1.3.1.21). Catalysed by 7-dehydrocholesterol reductase: DHCR7 (129324208). Alternatively: Cholesterol + NADP+ <=> 7-Dehydrocholesterol + NADPH + H+ (R01456, EC 1.3.1.21). Catalysed by 7-dehydrocholesterol reductase: DHCR7.

Cholecalciferol biosynthesis (module M00103, complete in this genome):
(1) 7-Dehydrocholesterol => Vitamin D3. 7-Dehydrocholesterol + hn <=> Vitamin D3 (R03311). Non-enzymatic.
(2) Vitamin D3 => Calcidiol. Calcidiol + [Oxidized NADPH---hemoprotein reductase] + H2O <=> Vitamin D3 + [Reduced NADPH---hemoprotein reductase] + Oxygen (R03611, EC 1.14.14.24). Catalysed by vitamin D 25-hydroxylase: 129324563.
(3) Calcidiol => Calcitriol. Calcidiol + 2 Reduced adrenal ferredoxin + 2 H+ + Oxygen <=> Calcitriol + Oxidized adrenal ferredoxin + H2O (R03610, EC 1.14.15.18). Catalysed by calcidiol 1-monooxygenase (25-hydroxyvitamin D3 1alpha-hydroxylase): 129346642.

Further reactions:
Obtusifoliol => 4alpha-Methyl-5alpha-ergosta-8,14,24(28)-trien-3beta-ol. Obtusifoliol + 3 [Reduced NADPH---hemoprotein reductase] + 3 Oxygen <=> 4alpha-Methyl-5alpha-ergosta-8,14,24(28)-trien-3beta-ol + Formate + 3 [Oxidized NADPH---hemoprotein reductase] + 4 H2O (R05731, EC 1.14.14.154). Catalysed by sterol 14alpha-demethylase: 129337977.
4alpha-Methyl-5alpha-ergosta-8,14,24(28)-trien-3beta-ol => 4alpha-Methylfecosterol. 4alpha-Methyl-5alpha-ergosta-8,14,24(28)-trien-3beta-ol + NADPH + H+ <=> 4alpha-Methylfecosterol + NADP+ (R07483, EC 1.3.1.70). Catalysed by Delta14-sterol reductase: TM7SF2.
4alpha-Methylfecosterol <=> 24-Methylenelophenol (R07484, EC 5.3.3.5). Catalysed by cholestenol Delta-isomerase: EBP.
Delta7-Avenasterol => 5-Dehydroavenasterol. Delta7-Avenasterol + 2 Ferrocytochrome b5 + Oxygen + 2 H+ <=> 5-Dehydroavenasterol + 2 Ferricytochrome b5 + 2 H2O (R07486, EC 1.14.19.20). Catalysed by Delta7-sterol 5-desaturase: SC5D.
5-Dehydroavenasterol <=> Isofucosterol (R07487, EC 1.3.1.21). Catalysed by 7-dehydrocholesterol reductase: DHCR7.
Isofucosterol => beta-Sitosterol. Isofucosterol + NADPH + H+ <=> beta-Sitosterol + NADP+ (R07488, EC 1.3.1.-). Catalysed by Delta24-sterol reductase: DHCR24.
Episterol => 5-Dehydroepisterol. Episterol + 2 Ferrocytochrome b5 + Oxygen + 2 H+ <=> 5-Dehydroepisterol + 2 Ferricytochrome b5 + 2 H2O (R07491, EC 1.14.19.20). Catalysed by Delta7-sterol 5-desaturase: SC5D.
5-Dehydroepisterol <=> 24-Methylenecholesterol (R07492, EC 1.3.1.21). Catalysed by 7-dehydrocholesterol reductase: DHCR7.
24-Methylenecholesterol => Campesterol. 24-Methylenecholesterol + NADPH + H+ <=> Campesterol + NADP+ (R07493, EC 1.3.1.-). Catalysed by Delta24-sterol reductase: DHCR24.
Episterol => 5,7,24(28)-Ergostatrienol. Episterol + 2 Ferrocytochrome b5 + Oxygen + 2 H+ <=> 5,7,24(28)-Ergostatrienol + 2 Ferricytochrome b5 + 2 H2O (R07505). Catalysed by Delta7-sterol 5-desaturase: SC5D.
24-Methylenecholesterol => 24-epi-Campesterol. 24-Methylenecholesterol + NADPH + H+ <=> 24-epi-Campesterol + NADP+ (R11096, EC 1.3.1.-). Catalysed by Delta24-sterol reductase: DHCR24.
Lanosterol <=> 24,25-Dihydrolanosterol. Lanosterol + NADPH + H+ <=> 24,25-Dihydrolanosterol + NADP+ (R03689, EC 1.3.1.72). Catalysed by Delta24-sterol reductase: DHCR24.
Lanosterol => 4,4-Dimethyl-5alpha-cholesta-8,14,24-trien-3beta-ol. Lanosterol + 6 Reduced ferredoxin + 6 H+ + 3 Oxygen <=> 4,4-Dimethyl-5alpha-cholesta-8,14,24-trien-3beta-ol + Formate + 6 Oxidized ferredoxin + 4 H2O (R12323, EC 1.14.15.36). Catalysed by sterol 14alpha-demethylase: 129337977.
14-Demethyllanosterol <=> 4,4-Dimethyl-5alpha-cholesta-8-en-3beta-ol. 14-Demethyllanosterol + NADPH + H+ <=> 4,4-Dimethyl-5alpha-cholesta-8-en-3beta-ol + NADP+ (R07499, EC 1.3.1.72). Catalysed by Delta24-sterol reductase: DHCR24.
Zymosterol <=> 5alpha-Cholesta-7,24-dien-3beta-ol (R04804, EC 5.3.3.5). Catalysed by cholestenol Delta-isomerase: EBP.
7-Dehydrodesmosterol <=> 7-Dehydrocholesterol. 7-Dehydrodesmosterol + NADPH + H+ <=> 7-Dehydrocholesterol + NADP+ (R07507, EC 1.3.1.72). Catalysed by Delta24-sterol reductase: DHCR24.
Lathosterol <=> 5alpha-Cholesta-7,24-dien-3beta-ol. Lathosterol + NADP+ <=> 5alpha-Cholesta-7,24-dien-3beta-ol + NADPH + H+ (R05703, EC 1.3.1.72). Catalysed by Delta24-sterol reductase: DHCR24.
Cholesterol <=> Desmosterol. Cholesterol + NADP+ <=> Desmosterol + H+ + NADPH (R01457, EC 1.3.1.72). Catalysed by Delta24-sterol reductase: DHCR24.
Cholesterol <=> Cholesterol ester. Acyl-CoA + Cholesterol <=> CoA + Cholesterol ester (R01461, EC 2.3.1.26). Catalysed by sterol O-acyltransferase: SOAT1 (129329984).
Cholesterol ester => Cholesterol. Cholesterol ester + H2O <=> Cholesterol + Fatty acid (R01462, EC 3.1.1.13). Catalysed by lysosomal acid lipase/cholesteryl ester hydrolase: 129331688, 129331931, 129332235, 129332276; bile salt-stimulated lipase: CEL (129341863).
Calcidiol => Secalciferol. Calcidiol + 2 Reduced adrenal ferredoxin + 2 H+ + Oxygen <=> Secalciferol + 2 Oxidized adrenal ferredoxin + H2O (R09516, EC 1.14.15.16). Catalysed by vitamin D3 24-hydroxylase: 129330710.
Calcitriol => Calcitetrol. Calcitriol + 2 Reduced adrenal ferredoxin + 2 H+ + Oxygen <=> Calcitetrol + 2 Oxidized adrenal ferredoxin + H2O (R09515, EC 1.14.15.16). Catalysed by vitamin D3 24-hydroxylase: 129330710.

Modules complete in this genome:
Cholecalciferol biosynthesis (M00103)
Cholesterol biosynthesis, FPP => cholesterol (M00101)
